1D-myo-inositol hexakisphosphate biosynthesis V (from Ins(1,3,4)P3)

Organism: Physcomitrella patens
Source: MossCyc enzyme list, placed on PMN pathways by enzyme name (computationally predicted pathway/genome database)

Steps:
1. D-myo-inositol (1,3,4)-trisphosphate + ATP => H+ + D-myo-inositol (1,3,4,6)-tetrakisphosphate + ADP (EC 2.7.1.159; 2.7.1.133-RXN)
   enzyme: inositol 1,3,4-triphosphate 6 kinase, encoded by Pp3c21_11920, Pp3c22_930, Pp3c11_15230, Pp3c2_26170, Pp3c10_16260, Pp3c10_14490, Pp3c14_14410, Pp3c4_12590, Pp3c19_5330, Pp3c12_17000, Pp3c3_19270, Pp3c3_21950
2. D-myo-inositol (1,3,4,6)-tetrakisphosphate + ATP => H+ + D-myo-inositol 1,3,4,5,6-pentakisphosphate + ADP (EC 2.7.1.140; 2.7.1.140-RXN)
   no enzyme is linked to this step in the database
3. D-myo-inositol (1,3,4)-trisphosphate + ATP => H+ + D-myo-inositol (1,3,4,5)-tetrakisphosphate + ADP (EC 2.7.1.159; 2.7.1.139-RXN)
   enzyme: myo-inositol polyphosphate kinase, encoded by Pp3c21_11920, Pp3c22_930, Pp3c11_15230, Pp3c2_26170, Pp3c10_16260, Pp3c10_14490, Pp3c14_14410, Pp3c4_12590, Pp3c19_5330, Pp3c12_17000, Pp3c3_19270, Pp3c3_21950
4. D-myo-inositol (1,3,4,5)-tetrakisphosphate + ATP => H+ + D-myo-inositol 1,3,4,5,6-pentakisphosphate + ADP (EC 2.7.1.151; RXN-7184)
   no enzyme is linked to this step in the database
5. ATP + D-myo-inositol 1,3,4,5,6-pentakisphosphate => ADP + phytate + H+ (EC 2.7.1.158; RXN-7163)
   enzyme: inositol-1,3,4,5,6-pentakisphosphate 2-kinase, encoded by Pp3c21_11990, Pp3c11_15230, Pp3c14_17850, Pp3c1_36100, Pp3c12_23160
   follows step 2

Genes (16): Pp3c21_11920, Pp3c22_930, Pp3c11_15230, Pp3c2_26170, Pp3c10_16260, Pp3c10_14490, Pp3c14_14410, Pp3c4_12590, Pp3c19_5330, Pp3c12_17000, Pp3c3_19270, Pp3c3_21950, Pp3c21_11990, Pp3c14_17850, Pp3c1_36100, Pp3c12_23160

Identifier: PWY-6554
Synonyms: phytate biosynthesis
Pathway class: Phytate Biosynthesis
Linked pathways: phytate -> inositol diphosphates biosynthesis
Evidence in the reference record: computational

Summary (from the reference record of this pathway):
Summary from MetaCyc: General Background 1D-myo-inositol 1,2,3,4,5,6-hexakisphosphate (phytate, phytic acid) is one of the most prevalent forms of phosphorylated inositols in the eukaryotic cell, with a total concentration of 15-100 μM [PMID 3426614, 1684044, 8435066]. It's cellular distribution is not completely known - some of it is soluble, some is "wall-papered" around membranes, while some is bound to proteins [PMID 9838040]. In plant seeds, large amount of phytate are complexed with cations and deposited as globular inclusions in membrane-bound storage bodies [PMID 15700415]. The compound has been proposed to have a number of signaling roles, including regulation of insulin exocytosis [PMID 9114007], regulation of nuclear mRNA export [PMID 10390371, 10683435], binding of the clathrin assembly proteins AP2 and AP3 [PMID 1849645, 1371119], inhibition of clathrin cage assembly [PMID 7814377, 7829485], and inhibition of serine and threonine protein phosphatases that are thought to regulate L-type Ca2+ channels [PMID 9334307]. About This Pathway In plant cells phytate serves as a storage form of myo-inositol, phosphate and mineral nutrients for utilization during seed germination and seedling growth. It is deposited within single-membrane storage organelles referred to as protein bodies and is usually present as mixed complexes with different cations, including K+, Mg2+, Ca2+, Fe2+, and Zn2+, known as phytin [PMID 11590064, 8744268]. Although phytin only makes up about 1% of the seed weight, it may contain up to 80% of the total seed phosphorus [PMID 15700415]. Phytate is also present in other plant tissues and organs such as pollen, roots, tuber and turions in smaller quantities [PMID 14568069]. One phytate biosynthetic pathway found in plants proceeds from D-myo-inositol (1,4,5)-trisphosphate (produced by phospholipase C) as described in 1D-myo-inositol hexakisphosphate biosynthesis I (from Ins(1,4,5)P3) by a series of successive phosphorylations carried out by only two enzymes. A second, indirect pathway, has been suggested to occur via D-myo-inositol (1,3,4)-trisphosphate. The pathway is indirect because D-myo-inositol (1,3,4)-trisphosphate itself is produced from D-myo-inositol (1,4,5)-trisphosphate (see D-myo-inositol (1,3,4)-trisphosphate biosynthesis). However, once formed, D-myo-inositol (1,3,4)-trisphosphate can be phosphorylated by inositol-tetrakisphosphate 1-kinase [multifunctional] (AT5G16760.1), an enzyme that does not recognize D-myo-inositol (1,4,5)-trisphosphate as substrate [PMID 14568069]. The products of AT5G16760.1 are then phosphorylated further by the same enzymes used in 1D-myo-inositol hexakisphosphate biosynthesis I (from Ins(1,4,5)P3).
